C5-Branched dibasic acid metabolism - Campylobacter blaseri
KEGG pathway cbla00660
Organism: Campylobacter blaseri (Prokaryotes > Bacteria > Campylobacterota > Campylobacter)
The steps and any description are KEGG's general ones. This genome's genes are matched to them by orthology.
Class: Metabolism > Carbohydrate metabolism

Isoleucine biosynthesis, pyruvate => 2-oxobutanoate (module M00535, partly present):
(1) Pyruvate => (R)-2-Methylmalate. Reaction R07399. No gene is listed for this step.
(2) (R)-2-Methylmalate <=> 2-Methylmaleate. (R)-2-Methylmalate <=> 2-Methylmaleate + H2O (R03896, EC 4.2.1.35). Catalysed by 3-isopropylmalate/(R)-2-methylmalate dehydratase large subunit: leuC (CBLAS_1705); 3-isopropylmalate/(R)-2-methylmalate dehydratase small subunit: leuD (CBLAS_0697).
(3) 2-Methylmaleate <=> D-erythro-3-Methylmalate. 2-Methylmaleate + H2O <=> D-erythro-3-Methylmalate (R03898, EC 4.2.1.35). Catalysed by 3-isopropylmalate/(R)-2-methylmalate dehydratase large subunit: leuC; 3-isopropylmalate/(R)-2-methylmalate dehydratase small subunit: leuD.
(4) D-erythro-3-Methylmalate <=> 2-Oxobutanoate. 2-Oxobutanoate + CO2 + NADH + H+ <=> D-erythro-3-Methylmalate + NAD+ (R00994, EC 1.1.1.85). Catalysed by 3-isopropylmalate dehydrogenase: leuB (CBLAS_0698).

Further reactions:
  Pyruvate => (S)-2-Acetolactate. (S)-2-Acetolactate + CO2 <=> 2 Pyruvate (R00226, EC 2.2.1.6). Catalysed by acetolactate synthase I/II/III large subunit: ilvB (CBLAS_0543), ilvI (CBLAS_0883); acetolactate synthase I/III small subunit: ilvH (CBLAS_0884).
  Itaconate <=> Itaconyl-CoA. ATP + Itaconate + CoA <=> ADP + Orthophosphate + Itaconyl-CoA (R02404, EC 6.2.1.5). Catalysed by succinyl-CoA synthetase alpha subunit: sucD (CBLAS_0849); succinyl-CoA synthetase beta subunit: sucC (CBLAS_0848).
